Triacylglycerol degradation in Hippocampus comes

Class: Glycerolipid metabolism. Proteins placed by automatic annotation (unreviewed entries).

Member: triacylglycerol lipase (EC 3.1.1.3); hormone-sensitive lipase (EC 3.1.1.79). Genes: ENSHCOG00000012168.1 (A0A3Q3DDW0)
  a triacylglycerol + H2O = a diacylglycerol + a fatty acid + H(+) [RHEA:12044]
  1-(9Z-octadecenoyl)-glycerol + H2O = glycerol + (9Z)-octadecenoate + H(+) [RHEA:38487]
  1,2,3-tri-(9Z-octadecenoyl)-glycerol + H2O = di-(9Z)-octadecenoylglycerol + (9Z)-octadecenoate + H(+) [RHEA:38575]
  2-(9Z-octadecenoyl)-glycerol + H2O = glycerol + (9Z)-octadecenoate + H(+) [RHEA:38491]
  1,2-di-(9Z-octadecenoyl)-glycerol + (9Z)-octadecenoate + H(+) = 1,2,3-tri-(9Z-octadecenoyl)-glycerol + H2O [RHEA:38379]
  2-(5Z,8Z,11Z,14Z-eicosatetraenoyl)-glycerol + H2O = glycerol + (5Z,8Z,11Z,14Z)-eicosatetraenoate + H(+) [RHEA:26132]
  2,3-di-(9Z)-octadecenoyl-sn-glycerol + H2O = 2-(9Z-octadecenoyl)-glycerol + (9Z)-octadecenoate + H(+) [RHEA:38383]
  1,2-di-(9Z-octadecenoyl)-glycerol + H2O = 2-(9Z-octadecenoyl)-glycerol + (9Z)-octadecenoate + H(+) [RHEA:38659]
  1,3-di-(9Z-octadecenoyl)-glycerol + H2O = 1-(9Z-octadecenoyl)-glycerol + (9Z)-octadecenoate + H(+) [RHEA:39939]
  a monoacylglycerol + H2O = glycerol + a fatty acid + H(+) [RHEA:15245]
  cholesteryl (9Z-octadecenoate) + H2O = cholesterol + (9Z)-octadecenoate + H(+) [RHEA:33875]
  a diacylglycerol + H2O = a monoacylglycerol + a fatty acid + H(+) [RHEA:32731]
  1,2-di-(9Z-octadecenoyl)-sn-glycerol + H2O = (9Z-octadecenoyl)-glycerol + (9Z)-octadecenoate + H(+) [RHEA:39935]
  all-trans-retinyl hexadecanoate + H2O = all-trans-retinol + hexadecanoate + H(+) [RHEA:13933]
  1-O-hexadecyl-2-acetyl-sn-glycerol + H2O = 1-O-hexadecyl-sn-glycerol + acetate + H(+) [RHEA:38563]
  1,2-di-(9Z-octadecenoyl)-glycerol + H2O = (9Z-octadecenoyl)-glycerol + (9Z)-octadecenoate + H(+) [RHEA:38455]
Member: triacylglycerol lipase (EC 3.1.1.3); hormone-sensitive lipase (EC 3.1.1.79). Genes: ENSHCOG00000011444.1 (A0A3Q2XVL8)
  a triacylglycerol + H2O = a diacylglycerol + a fatty acid + H(+) [RHEA:12044]
  1-(9Z-octadecenoyl)-glycerol + H2O = glycerol + (9Z)-octadecenoate + H(+) [RHEA:38487]
  1,2,3-tri-(9Z-octadecenoyl)-glycerol + H2O = di-(9Z)-octadecenoylglycerol + (9Z)-octadecenoate + H(+) [RHEA:38575]
  2-(9Z-octadecenoyl)-glycerol + H2O = glycerol + (9Z)-octadecenoate + H(+) [RHEA:38491]
  1,2-di-(9Z-octadecenoyl)-glycerol + (9Z)-octadecenoate + H(+) = 1,2,3-tri-(9Z-octadecenoyl)-glycerol + H2O [RHEA:38379]
  2-(5Z,8Z,11Z,14Z-eicosatetraenoyl)-glycerol + H2O = glycerol + (5Z,8Z,11Z,14Z)-eicosatetraenoate + H(+) [RHEA:26132]
  1,2-di-(9Z-octadecenoyl)-glycerol + H2O = (9Z-octadecenoyl)-glycerol + (9Z)-octadecenoate + H(+) [RHEA:38455]
  cholesteryl (9Z-octadecenoate) + H2O = cholesterol + (9Z)-octadecenoate + H(+) [RHEA:33875]
  2,3-di-(9Z)-octadecenoyl-sn-glycerol + H2O = 2-(9Z-octadecenoyl)-glycerol + (9Z)-octadecenoate + H(+) [RHEA:38383]
  1,2-di-(9Z-octadecenoyl)-glycerol + H2O = 2-(9Z-octadecenoyl)-glycerol + (9Z)-octadecenoate + H(+) [RHEA:38659]
  a monoacylglycerol + H2O = glycerol + a fatty acid + H(+) [RHEA:15245]
  1-O-hexadecyl-2-acetyl-sn-glycerol + H2O = 1-O-hexadecyl-sn-glycerol + acetate + H(+) [RHEA:38563]
  1,2-di-(9Z-octadecenoyl)-sn-glycerol + H2O = (9Z-octadecenoyl)-glycerol + (9Z)-octadecenoate + H(+) [RHEA:39935]
  1,3-di-(9Z-octadecenoyl)-glycerol + H2O = 1-(9Z-octadecenoyl)-glycerol + (9Z)-octadecenoate + H(+) [RHEA:39939]
  a diacylglycerol + H2O = a monoacylglycerol + a fatty acid + H(+) [RHEA:32731]
  all-trans-retinyl hexadecanoate + H2O = all-trans-retinol + hexadecanoate + H(+) [RHEA:13933]
